Photosynthesis > CAM/C4 photosynthesis > NAD-dependent malate dehydrogenase
Punica granatum, MapMan bin assignment (PLAZA 5.0)

Identifier: 1.4.2
Parent bin: Photosynthesis > CAM/C4 photosynthesis

Genes assigned to this bin (2):
- PGR004G2262
- PGR042G2489
